# Steroid biosynthesis - Natranaeroarchaeum sulfidigenes
KEGG pathway hara00100
Organism: Natranaeroarchaeum sulfidigenes (Prokaryotes > Archaea > Methanobacteriota > Natranaeroarchaeum)
Genes are placed on KEGG's reference pathway by orthology. The organism may not use every step.
Class: Metabolism > Lipid metabolism

Reactions
  trans,trans-Farnesyl diphosphate => Presqualene diphosphate. 2 trans,trans-Farnesyl diphosphate <=> Diphosphate + Presqualene diphosphate (R00702, EC 2.5.1.21). Catalysed by farnesyl-diphosphate farnesyltransferase: erg9 (AArcS_0805).
  Presqualene diphosphate => Squalene. Presqualene diphosphate + NADPH + H+ <=> Diphosphate + Squalene + NADP+ (R02872, EC 2.5.1.21). Catalysed by farnesyl-diphosphate farnesyltransferase: erg9.
